Siroheme biosynthesis in Dothistroma septosporum NZE10

Class: Porphyrin-containing compound metabolism. Proteins placed by automatic annotation (unreviewed entries).

Sub-pathway: sirohydrochlorin from precorrin-2
Step 1 of 1: precorrin-2 dehydrogenase (EC 1.3.1.76). Genes: DOTSEDRAFT_69134 (N1PVU0)
  precorrin-2 + NAD(+) = sirohydrochlorin + NADH + 2 H(+) [RHEA:15613]
